Purine salvage in Duodenibacillus massiliensis

Genome GCF_928721995.1 (Betaproteobacteria); 2 of 5 orthologous groups present.

- Apt, Adenine/guanine phosphoribosyltransferases (COG0503; EC 2.4.2.7): NXF97_RS01375 (WP_274956713.1, 187 aa)
  AMP + diphosphate = 5-phospho-alpha-D-ribose 1-diphosphate + adenine
- Hpt1, Hypoxanthine phosphoribosyltransferase (COG2236; EC  2.4.2.8;EC 2.4.2.22): NXF97_RS09620 (WP_022373715.1, 174 aa)
  IMP + diphosphate = hypoxanthine + 5-phospho-alpha-D-ribose 1-diphosphate; XMP + diphosphate = xanthine + 5-phospho-alpha-D-ribose 1-diphosphate
Not found in this genome: DeoD (COG0813), XapA (COG0005), HptA (COG0634)
